Thiamine diphosphate biosynthesis in Actinopolyspora saharensis

Class: Cofactor biosynthesis. Proteins placed by automatic annotation (unreviewed entries).

Sub-pathway: 4-amino-2-methyl-5-diphosphomethylpyrimidine from 5-amino-1-(5-phospho-D-ribosyl)imidazole
Step 2 of 3: hydroxymethylpyrimidine kinase (EC 2.7.1.49); phosphooxymethylpyrimidine kinase (EC 2.7.4.7). Genes: SAMN04489718_2198 (A0A1H1DR71), SAMN04489718_2753 (A0A1H1EZ25)
  4-amino-5-hydroxymethyl-2-methylpyrimidine + ATP = 4-amino-2-methyl-5-(phosphooxymethyl)pyrimidine + ADP + H(+) [RHEA:23096]
  4-amino-2-methyl-5-(phosphooxymethyl)pyrimidine + ATP = 4-amino-2-methyl-5-(diphosphooxymethyl)pyrimidine + ADP [RHEA:19893]

Sub-pathway: thiamine phosphate from 4-amino-2-methyl-5-diphosphomethylpyrimidine and 4-methyl-5-(2-phosphoethyl)-thiazole
Step 1 of 1: thiamine phosphate synthase (EC 2.5.1.3). Genes: thiE (SAMN04489718_2762, A0A1H1EZL7)
  2-[(2R,5Z)-2-carboxy-4-methylthiazol-5(2H)-ylidene]ethyl phosphate + 4-amino-2-methyl-5-(diphosphooxymethyl)pyrimidine + 2 H(+) = thiamine phosphate + CO2 + diphosphate [RHEA:47844]
  4-methyl-5-(2-phosphooxyethyl)-thiazole + 4-amino-2-methyl-5-(diphosphooxymethyl)pyrimidine + H(+) = thiamine phosphate + diphosphate [RHEA:22328]
  2-(2-carboxy-4-methylthiazol-5-yl)ethyl phosphate + 4-amino-2-methyl-5-(diphosphooxymethyl)pyrimidine + 2 H(+) = thiamine phosphate + CO2 + diphosphate [RHEA:47848]

Sub-pathway: thiamine diphosphate from thiamine phosphate
Step 1 of 1: thiamine-phosphate kinase (EC 2.7.4.16). Genes: thiL (SAMN04489718_1893, A0A1H1D4I5)
  thiamine phosphate + ATP = thiamine diphosphate + ADP [RHEA:15913]

Not placed at a step:
Member: glycine oxidase (EC 1.4.3.19). Genes: SAMN04489718_2761 (A0A1H1EZQ3)
  glycine + O2 + H2O = glyoxylate + H2O2 + NH4(+) [RHEA:11532]
Member: phosphomethylpyrimidine synthase (EC 4.1.99.17). Genes: thiC (SAMN04489718_2752, A0A1H1EYZ9)
  5-amino-1-(5-phospho-beta-D-ribosyl)imidazole + S-adenosyl-L-methionine = 4-amino-2-methyl-5-(phosphooxymethyl)pyrimidine + CO + 5'-deoxyadenosine + formate + L-methionine + 3 H(+) [RHEA:24840]
Member: thiazole synthase (EC 2.8.1.10). Genes: thiG (SAMN04489718_2759, A0A1H1EZJ1)
  [ThiS sulfur-carrier protein]-C-terminal-Gly-aminoethanethioate + 2-iminoacetate + 1-deoxy-D-xylulose 5-phosphate = [ThiS sulfur-carrier protein]-C-terminal Gly-Gly + 2-[(2R,5Z)-2-carboxy-4-methylthiazol-5(2H)-ylidene]ethyl phosphate + 2 H2O + H(+) [RHEA:26297]
Member: aminopyrimidine aminohydrolase (EC 3.5.99.2). Genes: SAMN04489718_2197 (A0A1H1DR46)
  4-amino-5-aminomethyl-2-methylpyrimidine + H2O = 4-amino-5-hydroxymethyl-2-methylpyrimidine + NH4(+) [RHEA:31799]
  thiamine + H2O = 5-(2-hydroxyethyl)-4-methylthiazole + 4-amino-5-hydroxymethyl-2-methylpyrimidine + H(+) [RHEA:17509]
